One subsystem of 2682456.3 (emmamglass/ProbioticsAndWomensHealth), a genome-scale metabolic model of Veillonella nakazawae: 10 reactions and 10 genes.
The model file names no subsystems; reactions are grouped by the subsystem or pathway that their identifiers have in BiGG, VMH, KEGG or MetaCyc, so a group may be only a fragment of its pathway.
Identifiers like laj:A0128_11655 are KEGG genes, often of other species, which seem to stand in for this genome's matching genes.

1. Phsophatidyl-L-serine carboxy-lyase, EC 4.1.1.65
   ps_BS + H+ <=> Phosphatidylethanolamine + CO2  (cytosol)
   Genes: laj:A0128_11655 or vdn:NCTC11831_00843

2. Phosphatidylethanolamine phosphatidohydrolase, EC 3.1.4.4
   H2O + Phosphatidylethanolamine <=> H+ + Aminoethanol + 1,2-diacyl-sn-glycerol 3-phosphate  (cytosol)
   Genes: fsi:Flexsi_0525

3. CTP:phosphatidate cytidyltransferase, EC 2.7.7.41
   CTP + 1,2-diacyl-sn-glycerol 3-phosphate <=> CDP-diacylglycerol + PPi  (cytosol)
   Genes: vdn:NCTC11831_01083

4. Phosphatidylcholine phosphatidohydrolase, EC 3.1.4.4
   Lecithin + H2O <=> Choline + H+ + 1,2-diacyl-sn-glycerol 3-phosphate  (cytosol)
   Genes: fsi:Flexsi_0525

5. 1.1.1.8-RXN, EC 1.1.1.94
   Glycerol-3-phosphate + NAD <=> NADH + H+ + Glycerone-phosphate  (cytosol)
   Genes: vdn:NCTC11831_01112

6. Glycerol-3-Phosphate Dehydrogenase (Nad(P)+)-(Nadp), EC 1.1.1.94
   NADP + Glycerol-3-phosphate <=> NADPH + H+ + Glycerone-phosphate  (cytosol)
   Genes: vdn:NCTC11831_01112

7. RXN-6841, EC 1.1.5.3, 1.1.99.5
   FAD + Glycerol-3-phosphate <=> Glycerone-phosphate + FADH2  (cytosol)
   Genes: pmo:Pmob_0283

8. Phosphatidylglycerophosphate phosphohydrolase, EC 3.1.3.27
   Phosphatidylglycerophosphate + H2O <=> Phosphatidylglycerol + Phosphate  (cytosol)
   Genes: bpu:BPUM_2891

9. cardiolipin synthase, EC 2.7.8.-
   2 Phosphatidylglycerol <=> Glycerol + Cardiolipin  (cytosol)
   Genes: xph:XppCFBP6546_13635

10. S-adenosylmethionine:diacylglycerylhomoserine N-methyltransferase (diacylglyceryl-N,N,N-trimethylhomoserine-forming)
   DGHS + 3 S-Adenosyl-L-methionine <=> DGTS + 3 S-Adenosyl-homocysteine + 3 H+  (cytosol)
   Genes: rpc:RPC_1275 or rpe:RPE_4506

Subsystem: Glycerophospholipid metabolism